One subsystem of Roseitalea-porphyridii (paromita98/RECONSTRUCTION-OF-GENOME-SCALE-METABOLIC-MODEL), a genome-scale metabolic model of Roseitalea porphyridii: 3 reactions and 1 gene.

reaction | equation | compartment | EC | gene rule | PMID
ATP:D-glucose 6-phosphotransferase | D-Glucose + ATP => H+ + ADP + D-glucose-6-phosphate | cytosol | 2.7.1.1, 2.7.1.2 | NZ_CP036532_1_269637_268708 | -
ATP:beta-D-glucose 6-phosphotransferase | beta-D-Glucose + ATP => H+ + ADP + beta-D-Glucose 6-phosphate | cytosol | 2.7.1.1, 2.7.1.2 | NZ_CP036532_1_269637_268708 | -
ATP:alpha-D-glucose 6-phosphotransferase | ATP + ALPHA-D-GLUCOSE => H+ + ADP + 6-O-phosphonato-alpha-D-glucopyranose | cytosol | 2.7.1.1, 2.7.1.2 | NZ_CP036532_1_269637_268708 | -

Subsystem: trehalose degradation IV